Organism: Planifilum fimeticola. Proteins placed by automatic annotation (unreviewed entries).

Sub-pathway: (S)-dihydroorotate from bicarbonate
Step 1 of 3: carbamoyl-phosphate synthase (glutamine-hydrolyzing) (EC 6.3.5.5); glutaminase (EC 3.5.1.2). Genes: carA (CLV97_10611, A0A2T0LGH8), carA (CLV97_10520, A0A2T0LH00)
  hydrogencarbonate + L-glutamine + 2 ATP + H2O = carbamoyl phosphate + L-glutamate + 2 ADP + phosphate + 2 H(+) [RHEA:18633]
  L-glutamine + H2O = L-glutamate + NH4(+) [RHEA:15889]
Step 1 of 3: carbamoyl-phosphate synthase (glutamine-hydrolyzing) (EC 6.3.5.5); carbamoyl-phosphate synthase (ammonia) (EC 6.3.4.16). Genes: carB (CLV97_10612, A0A2T0LGL0), carB (CLV97_10519, A0A2T0LGX6)
  hydrogencarbonate + L-glutamine + 2 ATP + H2O = carbamoyl phosphate + L-glutamate + 2 ADP + phosphate + 2 H(+) [RHEA:18633]
  hydrogencarbonate + NH4(+) + 2 ATP = carbamoyl phosphate + 2 ADP + phosphate + 2 H(+) [RHEA:18029]
Step 2 of 3: aspartate carbamoyltransferase (EC 2.1.3.2). Genes: pyrB (CLV97_10522, A0A2T0LH29)
  carbamoyl phosphate + L-aspartate = N-carbamoyl-L-aspartate + phosphate + H(+) [RHEA:20013]
Step 3 of 3: dihydroorotase (EC 3.5.2.3). Genes: pyrC (CLV97_10521, A0A2T0LGY6)
  (S)-dihydroorotate + H2O = N-carbamoyl-L-aspartate + H(+) [RHEA:24296]

Sub-pathway: orotate from (S)-dihydroorotate (quinone route)
Step 1 of 1: dihydroorotate dehydrogenase (quinone) (EC 1.3.5.2); dihydroorotate dehydrogenase (NAD(+)) (EC 1.3.1.14). Genes: pyrD (CLV97_10666, A0A2T0LGZ2)
  (S)-dihydroorotate + a quinone = orotate + a quinol [RHEA:30187]
  (S)-dihydroorotate + NAD(+) = orotate + NADH + H(+) [RHEA:13513]

Sub-pathway: UMP from orotate
Step 1 of 2: orotate phosphoribosyltransferase (EC 2.4.2.10). Genes: pyrE (CLV97_10517, A0A2T0LGZ0)
  orotidine 5'-phosphate + diphosphate = orotate + 5-phospho-alpha-D-ribose 1-diphosphate [RHEA:10380]
Step 2 of 2: orotidine-5'-phosphate decarboxylase (EC 4.1.1.23). Genes: pyrF (CLV97_10518, A0A2T0LGX5)
  orotidine 5'-phosphate + H(+) = UMP + CO2 [RHEA:11596]

Pathway: UMP biosynthesis via de novo pathway (pyrimidine metabolism) in Planifilum fimeticola.
